Organism: Solanum lycopersicum
Source: PlantRegMap
Method: promoter motif matches that lie in conserved elements or pass the FunTFBS conservation filter

Targets with a functional binding site (FunTFBS) (10):
Solyc12g005160.1, Solyc04g054490.2, Solyc08g006930.2, Solyc02g062260.1, Solyc11g021350.1, Solyc10g007490.1, Solyc03g115870.2, Solyc09g009860.1, Solyc07g006090.1, Solyc06g082330.1

Targets with a motif in a conserved element (15):
LTM, Solyc11g021260.1, Solyc01g100070.2, Solyc11g063600.1, Solyc09g061940.1, Solyc02g090200.2, Solyc06g072460.1, Solyc09g074850.2, Solyc08g078880.2, Solyc04g024480.1, Solyc01g107280.2, Solyc00g028960.1, Solyc11g021270.1, CYP90B3, Solyc01g109250.2

Regulon: Solyc02g067310.2 targets
